Organism: Mimulus guttatus
Source: MguttatusCyc enzyme list, placed on PMN pathways by enzyme name (computationally predicted pathway/genome database)

Reaction steps:
1. 3 H+ + (E)-4-coumaroyl-CoA + 3 malonyl-CoA => naringenin chalcone + 3 CO2 + 4 coenzyme A (EC 2.3.1.74)
   enzyme: naringenin-chalcone synthase, encoded by Migut.B01017, Migut.G00627, Migut.G00630, Migut.H00487, Migut.G00629, Migut.G00628
2. naringenin chalcone => (2S)-naringenin (EC 5.5.1.6)
   enzyme: Chalcone isomerase, encoded by Migut.H02033, Migut.F01245, Migut.D00159
3. (2S)-naringenin + dioxygen + NADPH => (2S)-eriodictyol + NADP+ + H2O (EC 1.14.14.82)
   enzyme: flavonoid 3'-monooxygenase, encoded by Migut.C01354, Migut.C01355, Migut.K00730, Migut.B01907, Migut.O00721, Migut.C01351, Migut.I01085, Migut.D01697
4. (2S)-eriodictyol + dioxygen + 2-oxoglutarate => (+)-taxifolin + CO2 + succinate (EC 1.14.11.9)
   no enzyme is linked to this step in the database
5. (+)-taxifolin + 2-oxoglutarate + dioxygen => quercetin + succinate + CO2 + H2O (EC 1.14.20.6)
   enzyme: Flavonol synthase, encoded by Migut.C01158, Migut.K01063, Migut.B01343, Migut.J00158, Migut.F00689
6. H+ + (2S)-eriodictyol + NADPH + dioxygen => (2S)-dihydrotricetin + NADP+ + H2O (EC 1.14.13.88)
   no enzyme is linked to this step in the database
   follows step 3
7. (2S)-eriodictyol + 2-oxoglutarate + dioxygen => luteolin + succinate + CO2 + H2O (EC 1.14.11.22)
   no enzyme is linked to this step in the database
   follows step 3
8. (2S)-naringenin + 2-oxoglutarate + dioxygen => (+)-dihydrokaempferol + succinate + CO2 (EC 1.14.11.9)
   no enzyme is linked to this step in the database
   follows step 2
9. (+)-dihydrokaempferol + 2-oxoglutarate + dioxygen => kaempferol + succinate + CO2 + H2O + H+ (EC 1.14.11.23)
   enzyme: Flavonol synthase, encoded by Migut.C01158, Migut.K01063, Migut.B01343, Migut.J00158, Migut.F00689
10. (2S)-naringenin + 2-oxoglutarate + dioxygen => apigenin + succinate + CO2 + H2O + H+ (EC 1.14.11.22)
   no enzyme is linked to this step in the database
   follows step 2

Genes (22): Migut.B01017, Migut.G00627, Migut.G00630, Migut.H00487, Migut.G00629, Migut.G00628, Migut.H02033, Migut.F01245, Migut.D00159, Migut.C01354, Migut.C01355, Migut.K00730, Migut.B01907, Migut.O00721, Migut.C01351, Migut.I01085, Migut.D01697, Migut.C01158, Migut.K01063, Migut.B01343, Migut.J00158, Migut.F00689

Pathway name: flavonoid biosynthesis (in equisetum)

Identifier: PWY-6787
Pathway class: Flavonoid Biosynthesis
Evidence in the reference record: computational

Summary (from the reference record of this pathway):
Flavonoids are secondary metabolites formed from phenylpropanoid and fatty acid derivatives and have important functions, acting as UV-B protectors [PMID 11724379], attractors of pollinators and seed dispersers, insect feeding attractors, anti-feedants, signal molecules in legume-rhizobium bacteria interactions [PMID 3738520], and fungicides. Flavonoids have also received a lot of attention due to their effect of human health. In some plant species, flavonoids are required for fertility, but this is not the case in Arabidopsis [PMID 8672888]. Biosynthesis is thought to occur in the cytoplasm through enzymes that are associated with the endoplasmatic reticulum membranes [PMID 3321063] where the enzymes form a large, macromolecular complex [PMID 10536025]. The structure of the major flavonoids in Arabidopsis have recently been described [PMID 10514319]. Under greenhouse conditions, only kaempferol glycosides accumulate in Arabidopsis. With higher UV exposure, quercetin metabolites can be detected as well [PMID 10514319]. Most flavonoids accumulate in the vacuole, the cuticular wax and in the cell wall [PMID 10975502]. Flavonoids are secondary metabolites formed from phenylpropanoid and fatty acid derivatives and have important functions, acting as UV-B protectors [PMID 11724379], attractors of pollinators and seed dispersers, insect feeding attractors, anti-feedants, signal molecules in legume-rhizobium bacteria interactions [PMID 3738520], and fungicides. Flavonoids have also received a lot of attention due to their effect of human health. In some plant species, flavonoids are required for fertility, but this is not the case in Arabidopsis [PMID 8672888]. Biosynthesis is thought to occur in the cytoplasm through enzymes that are associated with the endoplasmic reticulum membranes [PMID 3321063] where the enzymes form a large, macromolecular complex [PMID 10536025]. The structure of the major flavonoids in Arabidopsis have recently been described [PMID 10514319]. Under greenhouse conditions, only kaempferol glycosides accumulate in Arabidopsis. With higher UV exposure, quercetin metabolites can be detected as well [PMID 10514319]. Most flavonoids accumulate in the vacuole, the cuticular wax and in the cell wall [PMID 10975502]. Flavonoids constitute a relatively diverse family of aromatic molecules that are derived from Phenylalanine and malonyl-coenzyme A (CoA; via the fatty acidic pathway). [PMID 11402179] There are six major subgroups found in most higher plants: the chalcones, flavones, flavonols, flavandiols, anthocyanins, and condensed tannins (proanthocyanidins); a seventh group, the aurones, are not ubiquitos. Isoflavonoids are found mostly in legumes but also in a small number of non-legume plants and another specialized form of flavonoids, the phlobaphenes (monomers: 3-deoxyanthocyanins), have been detected in only a few species so far. Stilbenes, closely related to flavonoids, are synthesized by yet another group of unrelated species. About this pathway Equisetum arvense L (horsetail) grows in moist areas of temperate regions. The shoot has high levels of silicate and has been traditionally used as a cleansing agent. It is also used for a wide range of medicinal uses as it has a number of secondary metabolites that are bioactive agents[PMID 21301385]. The infertile shoots posses high levels of flavonoids, caffeic esters and complex glucosides. The fertile portion or the sporophyte lacks flavonoids. The equisetum flavonoids were shown to have antioxidant, germination-inhibitory and hepatoprotective effects [PMID 20170379], [PMID 20011829]. The protoflavones; protoapigenin and protogenkwaninare are promising anticarcinogenic agents. This pathway shows the flavonoid biosynthesis in infertile shoots of horsetail. 2-oxoglutarate-dependent dioxygenases convert flavonones, like NAR or eriodictyol, to flavones, dihydroflavonols and flavonols. The expression of flavone synthase I was demonstrated for the first time to occur in a plant taxon outside of Apiaceae [PMID 21353683].
